One subsystem of EMBL GEMs Pelagibacterium luteolum CGMCC 1 10267, a genome-scale metabolic model of Pelagibacterium luteolum CGMCC 1 10267: 5 reactions and 2 genes.
The model file names no subsystems; reactions are grouped by the subsystem or pathway that their identifiers have in BiGG, VMH, KEGG or MetaCyc, so a group may be only a fragment of its pathway.

- ATP + CoA + 4 H+ + Benzoate → AMP + Diphosphate + Benzoyl-CoA in the cytosol. Benzoate CoA ligase (EC 6.2.1.25), no gene assigned.
- CoA + 4 H+ + O-Succinylbenzoyl-CoA ⇌ Succinyl-CoA + Benzoyl-CoA in the cytosol. Benzoylsuccinyl-CoA thiolase, no gene assigned.
- Phenol [periplasm] ⇌ Phenol [extracellular space]. Phenol transport via diffusion (extra-organism to periplasm), encoded by WP_090597699.1.
- ATP + H2O + Phenol → AMP + 2 H+ + Phosphate + Phenylphosphate in the cytosol. Phenylphosphate synthase (EC 2.7.9.-), no gene assigned.
- CO2 + H2O + Phenylphosphate ⇌ 4-Hydroxybenzoate + H+ + Phosphate in the cytosol. Phenylphosphate carboxylase (EC 6.4.1.-), encoded by WP_090591763.1.

Subsystem: Aromatic Compound degradation